A KEGG organism pathway
Organism: Phyllopteryx taeniolatus (common seadragon) (Eukaryotes > Animals > Fishes > other Teleostei)
Projected from a reference pathway through KEGG orthologs, so not all of it need apply to this organism.

## Reactions
  (1R,2S)-Naphthalene 1,2-oxide => (1R)-Hydroxy-(2R)-glutathionyl-1,2-dihydronaphthalene. (1R,2S)-Naphthalene 1,2-oxide + Glutathione <=> (1R)-Hydroxy-(2R)-glutathionyl-1,2-dihydronaphthalene (R07002, EC 2.5.1.18). Catalysed by glutathione S-transferase: 133470803, 133470804, 133472080, 133472081, 133475746, gstt1a (133475826), 133485402, 133485406, gsta.1 (133485445), mgst3b (133487360), mgst3a (133488594); glutathione S-transferase kappa 1: 133479027.
  (1R,2S)-Naphthalene 1,2-oxide => 1,2-Dihydronaphthalene-1,2-diol. (1R,2S)-Naphthalene 1,2-oxide + H2O <=> 1,2-Dihydronaphthalene-1,2-diol (R07013, EC 3.3.2.9). Catalysed by microsomal epoxide hydrolase: ephx1 (133468425), ephx5 (133485561).
  1,2-Dihydronaphthalene-1,2-diol => Naphthalene-1,2-diol. 1,2-Dihydronaphthalene-1,2-diol + NADP+ <=> Naphthalene-1,2-diol + NADPH + H+ (R07015, EC 1.3.1.20). Catalysed by dihydrodiol dehydrogenase / D-xylose 1-dehydrogenase (NADP): 133474189, 133474190.
  (1S,2R)-Naphthalene 1,2-oxide => (1R)-Glutathionyl-(2R)-hydroxy-1,2-dihydronaphthalene. (1S,2R)-Naphthalene 1,2-oxide + Glutathione <=> (1R)-Glutathionyl-(2R)-hydroxy-1,2-dihydronaphthalene (R07003, EC 2.5.1.18). Catalysed by glutathione S-transferase: 133470803, 133470804, 133472080, 133472081, 133475746, gstt1a, 133485402, 133485406, gsta.1, mgst3b, mgst3a; glutathione S-transferase kappa 1: 133479027.
  (1S,2R)-Naphthalene 1,2-oxide => (1S)-Hydroxy-(2S)-glutathionyl-1,2-dihydronaphthalene. (1S,2R)-Naphthalene 1,2-oxide + Glutathione <=> (1S)-Hydroxy-(2S)-glutathionyl-1,2-dihydronaphthalene (R07004, EC 2.5.1.18). Catalysed by glutathione S-transferase: 133470803, 133470804, 133472080, 133472081, 133475746, gstt1a, 133485402, 133485406, gsta.1, mgst3b, mgst3a; glutathione S-transferase kappa 1: 133479027.
  (1S,2R)-Naphthalene 1,2-oxide => 1,2-Dihydronaphthalene-1,2-diol. (1S,2R)-Naphthalene 1,2-oxide + H2O <=> 1,2-Dihydronaphthalene-1,2-diol (R07014, EC 3.3.2.9). Catalysed by microsomal epoxide hydrolase: ephx1, ephx5.
  1-Nitronaphthalene-7,8-oxide => 1-Nitro-7-hydroxy-8-glutathionyl-7,8-dihydronaphthalene. 1-Nitronaphthalene-7,8-oxide + Glutathione <=> 1-Nitro-7-hydroxy-8-glutathionyl-7,8-dihydronaphthalene (R07023, EC 2.5.1.18). Catalysed by glutathione S-transferase: 133470803, 133470804, 133472080, 133472081, 133475746, gstt1a, 133485402, 133485406, gsta.1, mgst3b, mgst3a; glutathione S-transferase kappa 1: 133479027.
  1-Nitronaphthalene-7,8-oxide => 1-Nitro-7-glutathionyl-8-hydroxy-7,8-dihydronaphthalene. 1-Nitronaphthalene-7,8-oxide + Glutathione <=> 1-Nitro-7-glutathionyl-8-hydroxy-7,8-dihydronaphthalene (R07024, EC 2.5.1.18). Catalysed by glutathione S-transferase: 133470803, 133470804, 133472080, 133472081, 133475746, gstt1a, 133485402, 133485406, gsta.1, mgst3b, mgst3a; glutathione S-transferase kappa 1: 133479027.
  1-Nitronaphthalene-5,6-oxide => 1-Nitro-5-hydroxy-6-glutathionyl-5,6-dihydronaphthalene. 1-Nitronaphthalene-5,6-oxide + Glutathione <=> 1-Nitro-5-hydroxy-6-glutathionyl-5,6-dihydronaphthalene (R07025, EC 2.5.1.18). Catalysed by glutathione S-transferase: 133470803, 133470804, 133472080, 133472081, 133475746, gstt1a, 133485402, 133485406, gsta.1, mgst3b, mgst3a; glutathione S-transferase kappa 1: 133479027.
  1-Nitronaphthalene-5,6-oxide => 1-Nitro-5-glutathionyl-6-hydroxy-5,6-dihydronaphthalene. 1-Nitronaphthalene-5,6-oxide + Glutathione <=> 1-Nitro-5-glutathionyl-6-hydroxy-5,6-dihydronaphthalene (R07026, EC 2.5.1.18). Catalysed by glutathione S-transferase: 133470803, 133470804, 133472080, 133472081, 133475746, gstt1a, 133485402, 133485406, gsta.1, mgst3b, mgst3a; glutathione S-transferase kappa 1: 133479027.
  1-Nitronaphthalene-5,6-oxide => 1-Nitro-5,6-dihydroxy-dihydronaphthalene. 1-Nitronaphthalene-5,6-oxide + H2O <=> 1-Nitro-5,6-dihydroxy-dihydronaphthalene (R07027, EC 3.3.2.9). Catalysed by microsomal epoxide hydrolase: ephx1, ephx5.
  Bromobenzene-3,4-oxide => 3,4-Dihydro-3-hydroxy-4-S-glutathionyl bromobenzene. Bromobenzene-3,4-oxide + Glutathione <=> 3,4-Dihydro-3-hydroxy-4-S-glutathionyl bromobenzene (R07069, EC 2.5.1.18). Catalysed by glutathione S-transferase: 133470803, 133470804, 133472080, 133472081, 133475746, gstt1a, 133485402, 133485406, gsta.1, mgst3b, mgst3a; glutathione S-transferase kappa 1: 133479027.
  Bromobenzene-3,4-oxide => Bromobenzene-3,4-dihydrodiol. Bromobenzene-3,4-oxide + H2O <=> Bromobenzene-3,4-dihydrodiol (R07071, EC 3.3.2.9). Catalysed by microsomal epoxide hydrolase: ephx1, ephx5.
  Bromobenzene-2,3-oxide => 2,3-Dihydro-2-S-glutathionyl-3-hydroxy bromobenzene. Bromobenzene-2,3-oxide + Glutathione <=> 2,3-Dihydro-2-S-glutathionyl-3-hydroxy bromobenzene (R07070, EC 2.5.1.18). Catalysed by glutathione S-transferase: 133470803, 133470804, 133472080, 133472081, 133475746, gstt1a, 133485402, 133485406, gsta.1, mgst3b, mgst3a; glutathione S-transferase kappa 1: 133479027.
  Bromobenzene-2,3-oxide => Bromobenzene-2,3-dihydrodiol. Bromobenzene-2,3-oxide + H2O <=> Bromobenzene-2,3-dihydrodiol (R07072, EC 3.3.2.9). Catalysed by microsomal epoxide hydrolase: ephx1, ephx5.
  Benzo[a]pyrene => Benzo[a]pyrene-4,5-oxide + Benzo[a]pyrene-9,10-oxide + Benzo[a]pyrene-7,8-oxide. Benzo[a]pyrene + NADPH + Oxygen + H+ <=> Benzo[a]pyrene-9,10-oxide + NADP+ + H2O (R07079, EC 1.14.14.1). Catalysed by cytochrome P450 family 1 subfamily B1: cyp1b1 (133486069).
  Benzo[a]pyrene-7,8-oxide => Benzo[a]pyrene-7,8-dihydrodiol. Benzo[a]pyrene-7,8-oxide + H2O <=> Benzo[a]pyrene-7,8-dihydrodiol (R07082, EC 3.3.2.9). Catalysed by microsomal epoxide hydrolase: ephx1, ephx5.
  Benzo[a]pyrene-7,8-dihydrodiol => 7,8-Dihydro-7-hydroxy-8-S-glutathionyl-benzo[a]pyrene. Benzo[a]pyrene-7,8-dihydrodiol + Glutathione <=> 7,8-Dihydro-7-hydroxy-8-S-glutathionyl-benzo[a]pyrene + H2O (R07084, EC 2.5.1.18). Catalysed by glutathione S-transferase: 133470803, 133470804, 133472080, 133472081, 133475746, gstt1a, 133485402, 133485406, gsta.1, mgst3b, mgst3a; glutathione S-transferase kappa 1: 133479027.
  Benzo[a]pyrene-7,8-dihydrodiol => Benzo[a]pyrene-7,8-dihydrodiol-9,10-oxide. Benzo[a]pyrene-7,8-dihydrodiol + NADPH + Oxygen + H+ <=> Benzo[a]pyrene-7,8-dihydrodiol-9,10-oxide + NADP+ + H2O (R07085, EC 1.14.14.1). Catalysed by cytochrome P450 family 1 subfamily B1: cyp1b1.
  9-Hydroxybenzo[a]pyrene => 9-Hydroxybenzo[a]pyrene-4,5-oxide. 9-Hydroxybenzo[a]pyrene + NADPH + Oxygen + H+ <=> 9-Hydroxybenzo[a]pyrene-4,5-oxide + NADP+ + H2O (R07087, EC 1.14.14.1). Catalysed by cytochrome P450 family 1 subfamily B1: cyp1b1.
  Benzo[a]pyrene-4,5-oxide => 4,5-Dihydro-4-hydroxy-5-S-glutathionyl-benzo[a]pyrene. Benzo[a]pyrene-4,5-oxide + Glutathione <=> 4,5-Dihydro-4-hydroxy-5-S-glutathionyl-benzo[a]pyrene (R07083, EC 2.5.1.18). Catalysed by glutathione S-transferase: 133470803, 133470804, 133472080, 133472081, 133475746, gstt1a, 133485402, 133485406, gsta.1, mgst3b, mgst3a; glutathione S-transferase kappa 1: 133479027.
  Benzo[a]pyrene => Benzo[a]pyrene-4,5-oxide + Benzo[a]pyrene-9,10-oxide + Benzo[a]pyrene-7,8-oxide. Benzo[a]pyrene + NADPH + Oxygen + H+ <=> Benzo[a]pyrene-7,8-oxide + NADP+ + H2O (R07080, EC 1.14.14.1). Catalysed by cytochrome P450 family 1 subfamily B1: cyp1b1.
  Benzo[a]pyrene => Benzo[a]pyrene-4,5-oxide + Benzo[a]pyrene-9,10-oxide + Benzo[a]pyrene-7,8-oxide. Benzo[a]pyrene + NADPH + Oxygen + H+ <=> Benzo[a]pyrene-4,5-oxide + NADP+ + H2O (R07081, EC 1.14.14.1). Catalysed by cytochrome P450 family 1 subfamily B1: cyp1b1.
  2,2-Dichloroacetaldehyde => S-(2,2-Dichloro-1-hydroxy)ethyl glutathione. 2,2-Dichloroacetaldehyde + Glutathione <=> S-(2,2-Dichloro-1-hydroxy)ethyl glutathione (R07091, EC 2.5.1.18). Catalysed by glutathione S-transferase: 133470803, 133470804, 133472080, 133472081, 133475746, gstt1a, 133485402, 133485406, gsta.1, mgst3b, mgst3a; glutathione S-transferase kappa 1: 133479027.
  1,1-Dichloroethylene epoxide => 2-(S-Glutathionyl)acetyl chloride. 1,1-Dichloroethylene epoxide + Glutathione <=> 2-(S-Glutathionyl)acetyl chloride + Hydrochloric acid (R07092, EC 2.5.1.18). Catalysed by glutathione S-transferase: 133470803, 133470804, 133472080, 133472081, 133475746, gstt1a, 133485402, 133485406, gsta.1, mgst3b, mgst3a; glutathione S-transferase kappa 1: 133479027.
  2-(S-Glutathionyl)acetyl chloride => 2-(S-Glutathionyl)acetyl glutathione. 2-(S-Glutathionyl)acetyl chloride + Glutathione <=> 2-(S-Glutathionyl)acetyl glutathione + Hydrochloric acid (R07094, EC 2.5.1.18). Catalysed by glutathione S-transferase: 133470803, 133470804, 133472080, 133472081, 133475746, gstt1a, 133485402, 133485406, gsta.1, mgst3b, mgst3a; glutathione S-transferase kappa 1: 133479027.
  Chloroacetyl chloride => S-(2-Chloroacetyl)glutathione. Chloroacetyl chloride + Glutathione <=> S-(2-Chloroacetyl)glutathione + Hydrochloric acid (R07093, EC 2.5.1.18). Catalysed by glutathione S-transferase: 133470803, 133470804, 133472080, 133472081, 133475746, gstt1a, 133485402, 133485406, gsta.1, mgst3b, mgst3a; glutathione S-transferase kappa 1: 133479027.
  Chloral hydrate => Trichloroacetate. Chloral hydrate + NAD+ <=> Trichloroacetate + NADH + H+ (R07104, EC 1.2.1.5). Catalysed by aldehyde dehydrogenase (NAD(P)+): aldh3b4 (133475412).
  Chloral hydrate => Trichloroethanol. Chloral hydrate + NADH + H+ <=> Trichloroethanol + NAD+ + H2O (R07105, EC 1.1.1.1). Catalysed by S-(hydroxymethyl)glutathione dehydrogenase / alcohol dehydrogenase: 133484646, 133487350.
  Trichloroethanol <=> Trichloroethanol glucuronide. Trichloroethanol + UDP-glucuronate <=> Trichloroethanol glucuronide + UDP (R07106, EC 2.4.1.17). Catalysed by glucuronosyltransferase: ugt5g1 (133472662), 133474193, 133474199, 133474200, 133474885, 133475756, 133478579, 133486315, 133488410.
  Trichloroethene => S-(1,2-Dichlorovinyl)glutathione. Trichloroethene + Glutathione <=> S-(1,2-Dichlorovinyl)glutathione + Hydrochloric acid (R07100, EC 2.5.1.18). Catalysed by glutathione S-transferase: 133470803, 133470804, 133472080, 133472081, 133475746, gstt1a, 133485402, 133485406, gsta.1, mgst3b, mgst3a; glutathione S-transferase kappa 1: 133479027.
  2-Bromoacetaldehyde => S-(Formylmethyl)glutathione. 2-Bromoacetaldehyde + Glutathione <=> S-(Formylmethyl)glutathione + Hydrobromic acid (R07116, EC 2.5.1.18). Catalysed by glutathione S-transferase: 133470803, 133470804, 133472080, 133472081, 133475746, gstt1a, 133485402, 133485406, gsta.1, mgst3b, mgst3a; glutathione S-transferase kappa 1: 133479027.
  1,2-Dibromoethane => Glutathione episulfonium ion. 1,2-Dibromoethane + Glutathione + H+ <=> Glutathione episulfonium ion + 2 Hydrobromic acid (R07113, EC 2.5.1.18). Catalysed by glutathione S-transferase: 133470803, 133470804, 133472080, 133472081, 133475746, gstt1a, 133485402, 133485406, gsta.1, mgst3b, mgst3a; glutathione S-transferase kappa 1: 133479027.
  Aflatoxin B1-exo-8,9-epoxide => Aflatoxin B1exo-8,9-epoxide-GSH. Aflatoxin B1-exo-8,9-epoxide + Glutathione <=> Aflatoxin B1exo-8,9-epoxide-GSH (R09409, EC 2.5.1.18). Catalysed by glutathione S-transferase: 133470803, 133470804, 133472080, 133472081, 133475746, gstt1a, 133485402, 133485406, gsta.1, mgst3b, mgst3a; glutathione S-transferase kappa 1: 133479027.
  Aflatoxin B1-exo-8,9-epoxide => Aflatoxin B1 diol. Aflatoxin B1-exo-8,9-epoxide + H2O <=> Aflatoxin B1 diol (R09410, EC 3.3.2.9). Catalysed by microsomal epoxide hydrolase: ephx1, ephx5.
  Aflatoxin B1 dialdehyde <=> 1,2,3,4-Tetrahydro-alpha,7-dihydroxy-beta-(hydroxymethyl)-9-methoxy-3,4-dioxocyclopenta[c][1]benzopyran-6-propanal (R09412). Catalysed by aflatoxin B1 aldehyde reductase: akr7a3 (133483195).
  1,2,3,4-Tetrahydro-alpha,7-dihydroxy-beta-(hydroxymethyl)-9-methoxy-3,4-dioxocyclopenta[c][1]benzopyran-6-propanal <=> 6-[2,3-Dihydroxy-1-(hydroxymethyl)propyl]-1,2-dihydro-7-hydroxy-9-methoxy-cyclopenta[c][1]benzopyran-3,4-dione (R09414). Catalysed by aflatoxin B1 aldehyde reductase: akr7a3.
  Aflatoxin B1 dialdehyde <=> alpha-(1,2-Dihydroxyethyl)-1,2,3,4-tetrahydro-7-hydroxy-9-methoxy-3,4-dioxocyclopenta[c][1]benzopyran-6-acetaldehyde (R09413). Catalysed by aflatoxin B1 aldehyde reductase: akr7a3.
  alpha-(1,2-Dihydroxyethyl)-1,2,3,4-tetrahydro-7-hydroxy-9-methoxy-3,4-dioxocyclopenta[c][1]benzopyran-6-acetaldehyde <=> 6-[2,3-Dihydroxy-1-(hydroxymethyl)propyl]-1,2-dihydro-7-hydroxy-9-methoxy-cyclopenta[c][1]benzopyran-3,4-dione (R09415). Catalysed by aflatoxin B1 aldehyde reductase: akr7a3.
  7,12-Dimethylbenz[a]anthracene => 1a,11b-Dihydro-4,9-dimethylbenz[a]anthra[3,4-b]oxirene. 7,12-Dimethylbenz[a]anthracene + Oxygen + NADPH + H+ <=> 1a,11b-Dihydro-4,9-dimethylbenz[a]anthra[3,4-b]oxirene + H2O + NADP+ (R09416, EC 1.14.14.1). Catalysed by cytochrome P450 family 1 subfamily B1: cyp1b1.
  1a,11b-Dihydro-4,9-dimethylbenz[a]anthra[3,4-b]oxirene => trans-3,4-Dihydro-3,4-dihydroxy-7,12-dimethylbenz[a]anthracene. 1a,11b-Dihydro-4,9-dimethylbenz[a]anthra[3,4-b]oxirene + H2O <=> trans-3,4-Dihydro-3,4-dihydroxy-7,12-dimethylbenz[a]anthracene (R09417, EC 3.3.2.9). Catalysed by microsomal epoxide hydrolase: ephx1, ephx5.
  trans-3,4-Dihydro-3,4-dihydroxy-7,12-dimethylbenz[a]anthracene => (1aalpha,2beta,3alpha,11calpha)-1a,2,3,11c-Tetrahydro-6,11-dimethylbenzo[6,7]phenanthro[3,4-b]oxirene-2,3-diol. trans-3,4-Dihydro-3,4-dihydroxy-7,12-dimethylbenz[a]anthracene + Oxygen + NADPH + H+ <=> (1aalpha,2beta,3alpha,11calpha)-1a,2,3,11c-Tetrahydro-6,11-dimethylbenzo[6,7]phenanthro[3,4-b]oxirene-2,3-diol + H2O + NADP+ (R09418, EC 1.14.14.1). Catalysed by cytochrome P450 family 1 subfamily B1: cyp1b1.
  4-(N-Nitrosomethylamino)-1-(3-pyridyl)-1-butanone => 4-(Methylnitrosamino)-1-(3-pyridyl)-1-butanol. 4-(N-Nitrosomethylamino)-1-(3-pyridyl)-1-butanone + NADPH + H+ <=> 4-(Methylnitrosamino)-1-(3-pyridyl)-1-butanol + NADP+ (R09420, EC 1.1.1.146, 1.1.1.184). Catalysed by carbonyl reductase 1: cbr1 (133485480); corticosteroid 11-beta-dehydrogenase isozyme 1: hsd11b1la (133480307).
  Links 4-(Methylnitrosamino)-1-(3-pyridyl)-1-butanol and 4-(Methylnitrosamino)-1-(3-pyridyl)-1-butanol glucuronide. 4-(Methylnitrosamino)-1-(3-pyridyl)-1-butanol + UDP-glucuronate <=> 4-(Methylnitrosamino)-1-(3-pyridyl)-1-butanol glucuronide + UDP (R09426, EC 2.4.1.17). Catalysed by glucuronosyltransferase: ugt5g1, 133474193, 133474199, 133474200, 133474885, 133475756, 133478579, 133486315, 133488410.
  Links 4-(Methylnitrosamino)-1-(3-pyridyl)-1-butanol and NNAL-N-glucuronide. 4-(Methylnitrosamino)-1-(3-pyridyl)-1-butanol + UDP-glucuronate <=> NNAL-N-glucuronide + UDP (R09427, EC 2.4.1.17). Catalysed by glucuronosyltransferase: ugt5g1, 133474193, 133474199, 133474200, 133474885, 133475756, 133478579, 133486315, 133488410.
  7,12-Dimethylbenz[a]anthracene => 7,12-Dimethylbenz[a]anthracene 5,6-oxide. 7,12-Dimethylbenz[a]anthracene + Oxygen + NADPH + H+ <=> 7,12-Dimethylbenz[a]anthracene 5,6-oxide + H2O + NADP+ (R09442, EC 1.14.14.1). Catalysed by cytochrome P450 family 1 subfamily B1: cyp1b1.
  7,12-Dimethylbenz[a]anthracene 5,6-oxide => trans-5,6-Dihydro-5,6-dihydroxy-7,12-dimethylbenz[a]anthracene. 7,12-Dimethylbenz[a]anthracene 5,6-oxide + H2O <=> trans-5,6-Dihydro-5,6-dihydroxy-7,12-dimethylbenz[a]anthracene (R09443, EC 3.3.2.9). Catalysed by microsomal epoxide hydrolase: ephx1, ephx5.

Name of this pathway: Metabolism of xenobiotics by cytochrome P450 - Phyllopteryx taeniolatus (common seadragon)
KEGG pathway ptao00980
Class: Metabolism > Xenobiotics biodegradation and metabolism
